L-histidine degradation into L-glutamate in Haloprofundus marisrubri

Class: Amino-acid degradation. Proteins placed by automatic annotation (unreviewed entries).

Sub-pathway: N-formimidoyl-L-glutamate from L-histidine
Step 1 of 3: histidine ammonia-lyase (EC 4.3.1.3). Genes: AUR64_02380 (A0A0W1R3J7)
  L-histidine = trans-urocanate + NH4(+) [RHEA:21232]
Step 2 of 3: urocanate hydratase (EC 4.2.1.49). Genes: hutU (AUR64_02395, A0A0W1R4D6)
  4-imidazolone-5-propanoate = trans-urocanate + H2O [RHEA:13101]
Step 3 of 3: imidazolonepropionase (EC 3.5.2.7). Genes: hutI (AUR64_02385, A0A0W1R2Z1)
  4-imidazolone-5-propanoate + H2O = N-formimidoyl-L-glutamate [RHEA:23660]
